EMBL GEMs Actinokineospora terrae DSM 44260: Citric Acid Cycle
Organism: Actinokineospora terrae DSM 44260
12 reactions and 21 genes.
The model file names no subsystems; reactions are grouped by the subsystem or pathway that their identifiers have in BiGG, VMH, KEGG or MetaCyc, so a group may be only a fragment of its pathway.

1. Oxoglutarate dehydrogenase (dihydrolipoamide S-succinyltransferase) (AKGDb), EC 2.3.1.61
   CoA + S Succinyldihydrolipoamide => Succinyl-CoA + Dihydrolipoamide  (cytosol)
   Genes: WP_092776853.1

2. Succinyl-CoA synthetase (ADP-forming) (SUCOAS), EC 6.2.1.5
   ATP + CoA + Succinate <=> ADP + Phosphate + Succinyl-CoA  (cytosol)
   Genes: WP_092777868.1 and WP_092777870.1

3. Fumarate reductase (FRD2)
   Fumarate + Menaquinol 8 => Menaquinone 8 + Succinate  (cytosol)
   Genes: (WP_092775497.1 and WP_092777928.1 and WP_092777930.1 and WP_092777932.1) or (WP_092775498.1 and WP_092777928.1 and WP_092777930.1 and WP_092777932.1) or (WP_092777926.1 and WP_092777928.1 and WP_092777930.1 and WP_092777932.1)

4. Fumarate reductase (FRD3), EC 1.3.99.1
   2-Demethylmenaquinol 8 + Fumarate => 2-Demethylmenaquinone 8 + Succinate  (cytosol)
   Genes: (WP_092775497.1 and WP_092777928.1 and WP_092777930.1 and WP_092777932.1) or (WP_092775498.1 and WP_092777928.1 and WP_092777930.1 and WP_092777932.1) or (WP_092777926.1 and WP_092777928.1 and WP_092777930.1 and WP_092777932.1)

5. Fumarase (FUM), EC 4.2.1.2
   Fumarate + H2O <=> L-Malate  (cytosol)
   Genes: WP_092779915.1 or WP_092786831.1

6. Malate dehydrogenase (MDH), EC 1.1.1.37
   L-Malate + NAD+ <=> H+ + NADH + Oxaloacetate  (cytosol)
   Genes: WP_092776141.1 or WP_092777813.1 or WP_092783793.1

7. Citrate synthase (CS), EC 2.3.3.3
   Acetyl-CoA + H2O + Oxaloacetate => Citrate + CoA + H+  (cytosol)
   Genes: WP_092779575.1 or WP_092779591.1

8. Aconitase (ACONT), EC 4.2.1.3
   Citrate <=> Isocitrate  (cytosol)
   Genes: WP_092780640.1

9. Isocitrate dehydrogenase (NADP) (ICDHyr), EC 1.1.1.42
   Isocitrate + NADP+ <=> 2-Oxoglutarate + CO2 + NADPH  (cytosol)
   Genes: WP_092775063.1 or WP_092777902.1

10. 2 oxoglutarate decarboxylase (OXGDC), EC 4.1.1.71
   2-Oxoglutarate + H+ => CO2 + Succinic semialdehyde  (cytosol)
   Genes: WP_092778253.1

11. Citrate lyase (CITL), EC 4.1.3.6
   Citrate => Acetate + Oxaloacetate  (cytosol)
   Genes: WP_092784950.1

12. Succinate dehydrogenase (SUCD1), EC 1.3.5.1
   FADH2 + Fumarate => FAD + Succinate  (cytosol)
   Genes: (WP_092775497.1 and WP_092777928.1 and WP_092777930.1 and WP_092777932.1) or (WP_092775498.1 and WP_092777928.1 and WP_092777930.1 and WP_092777932.1) or (WP_092777926.1 and WP_092777928.1 and WP_092777930.1 and WP_092777932.1)

Genes: WP_092780640.1, WP_092776853.1, WP_092784950.1, WP_092779575.1, WP_092779591.1, WP_092775497.1, WP_092777928.1, WP_092777930.1, WP_092777932.1, WP_092775498.1, WP_092777926.1, WP_092779915.1, WP_092786831.1, WP_092775063.1, WP_092777902.1, WP_092776141.1, WP_092777813.1, WP_092783793.1, WP_092778253.1, WP_092777868.1, WP_092777870.1